Pathway: Mycolic acid biosynthesis - Flavobacterium gilvum
KEGG pathway fgl00074
Organism: Flavobacterium gilvum (Prokaryotes > Bacteria > Bacteroidota > Flavobacterium)
Derived from the reference map by orthology, which does not show that the pathway is active here.
Class: Metabolism > Lipid metabolism

Reactions:
- Malonyl-CoA + Acyl-carrier protein => Malonyl-[acyl-carrier protein]. Malonyl-CoA + Acyl-carrier protein <=> CoA + Malonyl-[acyl-carrier protein] (R01626, EC 2.3.1.39). Catalysed by [acyl-carrier-protein] S-malonyltransferase: EM308_06730.

Other genes on the map:
- EM308_02990: acyl carrier protein [K02078]
- EM308_11685: acyl carrier protein [K02078]
- EM308_04790: acyl-ACP desaturase [K03921; EC 1.14.19.2, 1.14.19.11, 1.14.19.26]
